Cholesterol metabolism in Oreocharis arfaki

Class: Steroid metabolism. Proteins placed by automatic annotation (unreviewed entries).

Member: glucosylceramidase (EC 3.2.1.45); galactosylceramidase (EC 3.2.1.46). Genes: Gba_2 (OREARF_R10747, A0A7K6K4L4)
  a beta-D-glucosyl-(1<->1')-N-acylsphing-4-enine + H2O = an N-acylsphing-4-enine + D-glucose [RHEA:13269]
  a beta-D-glucosyl-(1<->1')-N-acylsphing-4-enine + cholesterol = cholesteryl 3-beta-D-glucoside + an N-acylsphing-4-enine [RHEA:58264]
  1-(beta-D-galactosyl)-N-dodecanoylsphing-4-enine + cholesterol = cholesteryl 3-beta-D-galactoside + N-dodecanoylsphing-4-enine [RHEA:70255]
  a beta-D-galactosyl-(1<->1')-N-acylsphing-4-enine + cholesterol = cholesteryl 3-beta-D-galactoside + an N-acylsphing-4-enine [RHEA:70235]
  cholesteryl 3-beta-D-glucoside + H2O = cholesterol + D-glucose [RHEA:11956]
  a beta-D-galactosyl-(1<->1')-N-acylsphing-4-enine + H2O = D-galactose + an N-acylsphing-4-enine [RHEA:14297]
  beta-D-glucosyl-N-(9Z-octadecenoyl)-sphing-4E-enine + cholesterol = N-(9Z-octadecenoyl)-sphing-4-enine + cholesteryl 3-beta-D-glucoside [RHEA:58324]
  beta-D-glucosyl-N-dodecanoylsphing-4-enine + cholesterol = N-dodecanoylsphing-4-enine + cholesteryl 3-beta-D-glucoside [RHEA:70307]
  beta-D-glucosyl-(1<->1)-N-octadecanoylsphing-4-enine + cholesterol = cholesteryl 3-beta-D-glucoside + N-octadecanoylsphing-4-enine [RHEA:70311]
  beta-D-glucosyl-N-octanoylsphing-4E-enine + cholesterol = N-octanoylsphing-4-enine + cholesteryl 3-beta-D-glucoside [RHEA:70303]
  beta-D-glucosyl-(1<->1')-N-(15Z-tetracosenoyl)-sphing-4-enine + cholesterol = N-(15Z-tetracosenoyl)-sphing-4-enine + cholesteryl 3-beta-D-glucoside [RHEA:70315]
  a beta-D-xylosyl-(1<->1')-N-acylsphing-4-enine + cholesterol = cholesteryl 3-beta-D-xyloside + an N-acylsphing-4-enine [RHEA:70239]
  beta-D-xylosyl-(1<->1')-N-(9Z-octadecenoyl)-sphing-4-enine + cholesterol = cholesteryl 3-beta-D-xyloside + N-(9Z-octadecenoyl)-sphing-4-enine [RHEA:70251]
Member: adrenodoxin-NADP(+) reductase (EC 1.18.1.6). Genes: Fdxr (OREARF_R00726, A0A7K6KJ61)
  2 reduced [adrenodoxin] + NADP(+) + H(+) = 2 oxidized [adrenodoxin] + NADPH [RHEA:42312]
Member: glucosylceramidase (EC 3.2.1.45); galactosylceramidase (EC 3.2.1.46). Genes: Gba_3 (OREARF_R10748, A0A7K6K497)
  a beta-D-glucosyl-(1<->1')-N-acylsphing-4-enine + cholesterol = cholesteryl 3-beta-D-glucoside + an N-acylsphing-4-enine [RHEA:58264]
  a beta-D-glucosyl-(1<->1')-N-acylsphing-4-enine + H2O = an N-acylsphing-4-enine + D-glucose [RHEA:13269]
  1-(beta-D-galactosyl)-N-dodecanoylsphing-4-enine + cholesterol = cholesteryl 3-beta-D-galactoside + N-dodecanoylsphing-4-enine [RHEA:70255]
  beta-D-glucosyl-N-(9Z-octadecenoyl)-sphing-4E-enine + cholesterol = N-(9Z-octadecenoyl)-sphing-4-enine + cholesteryl 3-beta-D-glucoside [RHEA:58324]
  a beta-D-galactosyl-(1<->1')-N-acylsphing-4-enine + H2O = D-galactose + an N-acylsphing-4-enine [RHEA:14297]
  cholesteryl 3-beta-D-glucoside + H2O = cholesterol + D-glucose [RHEA:11956]
  a beta-D-galactosyl-(1<->1')-N-acylsphing-4-enine + cholesterol = cholesteryl 3-beta-D-galactoside + an N-acylsphing-4-enine [RHEA:70235]
  beta-D-glucosyl-N-octanoylsphing-4E-enine + cholesterol = N-octanoylsphing-4-enine + cholesteryl 3-beta-D-glucoside [RHEA:70303]
  beta-D-glucosyl-(1<->1')-N-(15Z-tetracosenoyl)-sphing-4-enine + cholesterol = N-(15Z-tetracosenoyl)-sphing-4-enine + cholesteryl 3-beta-D-glucoside [RHEA:70315]
  beta-D-glucosyl-N-dodecanoylsphing-4-enine + cholesterol = N-dodecanoylsphing-4-enine + cholesteryl 3-beta-D-glucoside [RHEA:70307]
  a beta-D-xylosyl-(1<->1')-N-acylsphing-4-enine + cholesterol = cholesteryl 3-beta-D-xyloside + an N-acylsphing-4-enine [RHEA:70239]
  beta-D-glucosyl-(1<->1)-N-octadecanoylsphing-4-enine + cholesterol = cholesteryl 3-beta-D-glucoside + N-octadecanoylsphing-4-enine [RHEA:70311]
  beta-D-xylosyl-(1<->1')-N-(9Z-octadecenoyl)-sphing-4-enine + cholesterol = cholesteryl 3-beta-D-xyloside + N-(9Z-octadecenoyl)-sphing-4-enine [RHEA:70251]
Member: galactosylceramidase (EC 3.2.1.46); glucosylceramidase (EC 3.2.1.45). Genes: Gba_4 (OREARF_R12784, A0A7K6KPS9)
  beta-D-glucosyl-N-(9Z-octadecenoyl)-sphing-4E-enine + cholesterol = N-(9Z-octadecenoyl)-sphing-4-enine + cholesteryl 3-beta-D-glucoside [RHEA:58324]
  cholesteryl 3-beta-D-glucoside + H2O = cholesterol + D-glucose [RHEA:11956]
  a beta-D-galactosyl-(1<->1')-N-acylsphing-4-enine + H2O = D-galactose + an N-acylsphing-4-enine [RHEA:14297]
  a beta-D-glucosyl-(1<->1')-N-acylsphing-4-enine + cholesterol = cholesteryl 3-beta-D-glucoside + an N-acylsphing-4-enine [RHEA:58264]
  1-(beta-D-galactosyl)-N-dodecanoylsphing-4-enine + cholesterol = cholesteryl 3-beta-D-galactoside + N-dodecanoylsphing-4-enine [RHEA:70255]
  a beta-D-glucosyl-(1<->1')-N-acylsphing-4-enine + H2O = an N-acylsphing-4-enine + D-glucose [RHEA:13269]
  a beta-D-galactosyl-(1<->1')-N-acylsphing-4-enine + cholesterol = cholesteryl 3-beta-D-galactoside + an N-acylsphing-4-enine [RHEA:70235]
  beta-D-glucosyl-N-octanoylsphing-4E-enine + cholesterol = N-octanoylsphing-4-enine + cholesteryl 3-beta-D-glucoside [RHEA:70303]
  beta-D-glucosyl-(1<->1')-N-(15Z-tetracosenoyl)-sphing-4-enine + cholesterol = N-(15Z-tetracosenoyl)-sphing-4-enine + cholesteryl 3-beta-D-glucoside [RHEA:70315]
  a beta-D-xylosyl-(1<->1')-N-acylsphing-4-enine + cholesterol = cholesteryl 3-beta-D-xyloside + an N-acylsphing-4-enine [RHEA:70239]
  beta-D-xylosyl-(1<->1')-N-(9Z-octadecenoyl)-sphing-4-enine + cholesterol = cholesteryl 3-beta-D-xyloside + N-(9Z-octadecenoyl)-sphing-4-enine [RHEA:70251]
  beta-D-glucosyl-N-dodecanoylsphing-4-enine + cholesterol = N-dodecanoylsphing-4-enine + cholesteryl 3-beta-D-glucoside [RHEA:70307]
  beta-D-glucosyl-(1<->1)-N-octadecanoylsphing-4-enine + cholesterol = cholesteryl 3-beta-D-glucoside + N-octadecanoylsphing-4-enine [RHEA:70311]
Member: galactosylceramidase (EC 3.2.1.46); glucosylceramidase (EC 3.2.1.45). Genes: Gba_0 (OREARF_R01377, A0A7K6K3P8)
  a beta-D-galactosyl-(1<->1')-N-acylsphing-4-enine + cholesterol = cholesteryl 3-beta-D-galactoside + an N-acylsphing-4-enine [RHEA:70235]
  beta-D-glucosyl-N-(9Z-octadecenoyl)-sphing-4E-enine + cholesterol = N-(9Z-octadecenoyl)-sphing-4-enine + cholesteryl 3-beta-D-glucoside [RHEA:58324]
  1-(beta-D-galactosyl)-N-dodecanoylsphing-4-enine + cholesterol = cholesteryl 3-beta-D-galactoside + N-dodecanoylsphing-4-enine [RHEA:70255]
  a beta-D-galactosyl-(1<->1')-N-acylsphing-4-enine + H2O = D-galactose + an N-acylsphing-4-enine [RHEA:14297]
  a beta-D-glucosyl-(1<->1')-N-acylsphing-4-enine + cholesterol = cholesteryl 3-beta-D-glucoside + an N-acylsphing-4-enine [RHEA:58264]
  a beta-D-glucosyl-(1<->1')-N-acylsphing-4-enine + H2O = an N-acylsphing-4-enine + D-glucose [RHEA:13269]
  cholesteryl 3-beta-D-glucoside + H2O = cholesterol + D-glucose [RHEA:11956]
  beta-D-glucosyl-(1<->1)-N-octadecanoylsphing-4-enine + cholesterol = cholesteryl 3-beta-D-glucoside + N-octadecanoylsphing-4-enine [RHEA:70311]
  beta-D-xylosyl-(1<->1')-N-(9Z-octadecenoyl)-sphing-4-enine + cholesterol = cholesteryl 3-beta-D-xyloside + N-(9Z-octadecenoyl)-sphing-4-enine [RHEA:70251]
  beta-D-glucosyl-N-octanoylsphing-4E-enine + cholesterol = N-octanoylsphing-4-enine + cholesteryl 3-beta-D-glucoside [RHEA:70303]
  beta-D-glucosyl-(1<->1')-N-(15Z-tetracosenoyl)-sphing-4-enine + cholesterol = N-(15Z-tetracosenoyl)-sphing-4-enine + cholesteryl 3-beta-D-glucoside [RHEA:70315]
  a beta-D-xylosyl-(1<->1')-N-acylsphing-4-enine + cholesterol = cholesteryl 3-beta-D-xyloside + an N-acylsphing-4-enine [RHEA:70239]
  beta-D-glucosyl-N-dodecanoylsphing-4-enine + cholesterol = N-dodecanoylsphing-4-enine + cholesteryl 3-beta-D-glucoside [RHEA:70307]
Member: galactosylceramidase (EC 3.2.1.46); glucosylceramidase (EC 3.2.1.45). Genes: Gba_1 (OREARF_R10745, A0A7K6K2Y1)
  1-(beta-D-galactosyl)-N-dodecanoylsphing-4-enine + cholesterol = cholesteryl 3-beta-D-galactoside + N-dodecanoylsphing-4-enine [RHEA:70255]
  beta-D-glucosyl-N-(9Z-octadecenoyl)-sphing-4E-enine + cholesterol = N-(9Z-octadecenoyl)-sphing-4-enine + cholesteryl 3-beta-D-glucoside [RHEA:58324]
  a beta-D-galactosyl-(1<->1')-N-acylsphing-4-enine + cholesterol = cholesteryl 3-beta-D-galactoside + an N-acylsphing-4-enine [RHEA:70235]
  a beta-D-galactosyl-(1<->1')-N-acylsphing-4-enine + H2O = D-galactose + an N-acylsphing-4-enine [RHEA:14297]
  cholesteryl 3-beta-D-glucoside + H2O = cholesterol + D-glucose [RHEA:11956]
  a beta-D-glucosyl-(1<->1')-N-acylsphing-4-enine + H2O = an N-acylsphing-4-enine + D-glucose [RHEA:13269]
  a beta-D-glucosyl-(1<->1')-N-acylsphing-4-enine + cholesterol = cholesteryl 3-beta-D-glucoside + an N-acylsphing-4-enine [RHEA:58264]
  beta-D-glucosyl-N-octanoylsphing-4E-enine + cholesterol = N-octanoylsphing-4-enine + cholesteryl 3-beta-D-glucoside [RHEA:70303]
  beta-D-glucosyl-(1<->1')-N-(15Z-tetracosenoyl)-sphing-4-enine + cholesterol = N-(15Z-tetracosenoyl)-sphing-4-enine + cholesteryl 3-beta-D-glucoside [RHEA:70315]
  a beta-D-xylosyl-(1<->1')-N-acylsphing-4-enine + cholesterol = cholesteryl 3-beta-D-xyloside + an N-acylsphing-4-enine [RHEA:70239]
  beta-D-xylosyl-(1<->1')-N-(9Z-octadecenoyl)-sphing-4-enine + cholesterol = cholesteryl 3-beta-D-xyloside + N-(9Z-octadecenoyl)-sphing-4-enine [RHEA:70251]
  beta-D-glucosyl-(1<->1)-N-octadecanoylsphing-4-enine + cholesterol = cholesteryl 3-beta-D-glucoside + N-octadecanoylsphing-4-enine [RHEA:70311]
  beta-D-glucosyl-N-dodecanoylsphing-4-enine + cholesterol = N-dodecanoylsphing-4-enine + cholesteryl 3-beta-D-glucoside [RHEA:70307]
Other members. Genes: Star (OREARF_R09582, A0A7K6KH63)
